Organism: Treponema bryantii. Proteins placed by automatic annotation (unreviewed entries).

Sub-pathway: 2-oxobutanoate from pyruvate
Step 1 of 3: (R)-citramalate synthase (EC 2.3.3.21). Genes: SAMN04487977_103334 (A0A1H9EZA3), SAMN04487775_11211 (A0A1I3N3I3)
  pyruvate + acetyl-CoA + H2O = (3R)-citramalate + CoA + H(+) [RHEA:19045]

Sub-pathway: L-isoleucine from 2-oxobutanoate
Step 1 of 4: acetolactate synthase (EC 2.2.1.6). Genes: SAMN04487977_103180 (A0A1H9EIY6), SAMN04487977_10842 (A0A1H9HYW8), SAMN04487775_10365 (A0A1I3JIZ9), SAMN04487775_105126 (A0A1I3KS25)
  2 pyruvate + H(+) = (2S)-2-acetolactate + CO2 [RHEA:25249]
Step 3 of 4: dihydroxy-acid dehydratase (EC 4.2.1.9). Genes: ilvD (SAMN04487977_103339, A0A1H9EZP7)
  (2R)-2,3-dihydroxy-3-methylbutanoate = 3-methyl-2-oxobutanoate + H2O [RHEA:24809]
  (2R,3R)-2,3-dihydroxy-3-methylpentanoate = (S)-3-methyl-2-oxopentanoate + H2O [RHEA:27694]
Step 3 of 4: dihydroxy-acid dehydratase (EC 4.2.1.9). Genes: ilvD (SAMN04487775_1126, A0A1I3N2Z4)
  (2R,3R)-2,3-dihydroxy-3-methylpentanoate = (S)-3-methyl-2-oxopentanoate + H2O [RHEA:27694]
  (2R)-2,3-dihydroxy-3-methylbutanoate = 3-methyl-2-oxobutanoate + H2O [RHEA:24809]
Step 4 of 4: branched-chain-amino-acid transaminase (EC 2.6.1.42). Genes: SAMN04487977_101232 (A0A1H9A7G1)
  L-isoleucine + 2-oxoglutarate = (S)-3-methyl-2-oxopentanoate + L-glutamate [RHEA:24801]
  L-valine + 2-oxoglutarate = 3-methyl-2-oxobutanoate + L-glutamate [RHEA:24813]
  L-leucine + 2-oxoglutarate = 4-methyl-2-oxopentanoate + L-glutamate [RHEA:18321]
Step 4 of 4: branched-chain-amino-acid transaminase (EC 2.6.1.42). Genes: SAMN04487775_10429 (A0A1I3K2T0)
  L-valine + 2-oxoglutarate = 3-methyl-2-oxobutanoate + L-glutamate [RHEA:24813]
  L-leucine + 2-oxoglutarate = 4-methyl-2-oxopentanoate + L-glutamate [RHEA:18321]
  L-isoleucine + 2-oxoglutarate = (S)-3-methyl-2-oxopentanoate + L-glutamate [RHEA:24801]

Not placed at a step:
Other members. Genes: SAMN04487977_107112 (A0A1H9HQI5), SAMN04487775_1147 (A0A1I3NED6)

Pathway: L-isoleucine biosynthesis (amino-acid biosynthesis) in Treponema bryantii.
